Limnobacter_thiooxidans (zimmermann-kogadeeva-group/Practical_Metabolic_modelling): Threonine and Lysine Metabolism
Organism: Limnobacter thiooxidans
17 reactions and 18 genes.
The model file names no subsystems; reactions are grouped by the subsystem or pathway that their identifiers have in BiGG, VMH, KEGG or MetaCyc, so a group may be only a fragment of its pathway.

- L-Aspartate + ATP <=> 4-Phospho-L-aspartate + ADP in the cytosol. Aspartate kinase (EC 2.7.2.4), encoded by contig_1_1350. Rhea 23776, 23777; KEGG R00480; MetaNetX MNXR96085.
- L-Aspartate 4-semialdehyde + NADP+ + Phosphate <=> 4-Phospho-L-aspartate + H+ + NADPH in the cytosol. Aspartate-semialdehyde dehydrogenase (EC 1.2.1.11), encoded by contig_1_1339. Rhea 24284, 24285; KEGG R02291; MetaNetX MNXR96039.
- L-Allo-threonine + NADP+ <=> L-2-Amino-3-oxobutanoate + H+ + NADPH in the cytosol. L-allo-threonine dehydrogenase (EC 1.1.1.381), encoded by contig_1_435. Rhea 30055, 30056; KEGG R10851; MetaNetX MNXR96121.
- L-2-Amino-3-oxobutanoate + H+ => Aminoacetone + CO2 in the cytosol. L-2-amino-3-oxobutanoate decarboxylation (spontaneous) (EC 1.1.1.381), spontaneous (no gene). Rhea 25653, 25654; KEGG R03758; MetaNetX MNXR95851.
- L-Homoserine + NADP+ <=> L-Aspartate 4-semialdehyde + H+ + NADPH in the cytosol. Homoserine dehydrogenase (NADPH) (EC 1.1.1.3), encoded by contig_1_1215. Rhea 15761, 15762; KEGG R01775; MetaNetX MNXR100734.
- L-Aspartate 4-semialdehyde + Pyruvate => 2,3-Dihydrodipicolinate + 2 H2O + H+ in the cytosol. Dihydrodipicolinate synthase, encoded by contig_1_1162. Rhea 14845, 14846; MetaNetX MNXR125801.
- 2,3-Dihydrodipicolinate + H+ + NADPH => NADP+ + 2,3,4,5-Tetrahydrodipicolinate in the cytosol. Dihydrodipicolinate reductase (NADPH) (EC 1.3.1.26), encoded by contig_1_1772. MetaNetX MNXR134418.
- H2O + Succinyl-CoA + 2,3,4,5-Tetrahydrodipicolinate => CoA + N-Succinyl-2-L-amino-6-oxoheptanedioate in the cytosol. Tetrahydrodipicolinate succinylase (EC 2.3.1.117), encoded by contig_1_1506. Rhea 17325, 17326; KEGG R04365; MetaNetX MNXR104806.
- 2-Oxoglutarate + N-Succinyl-LL-2,6-diaminoheptanedioate <=> L-Glutamate + N-Succinyl-2-L-amino-6-oxoheptanedioate in the cytosol. Succinyldiaminopimelate transaminase (EC 2.6.1.17), encoded by contig_1_1505 or contig_1_2039 or contig_1_411. Rhea 11960, 11961; KEGG R04475; MetaNetX MNXR104301.
- ATP + L-Homoserine => ADP + H+ + O-Phospho-L-homoserine in the cytosol. Homoserine kinase (EC 2.7.1.39), encoded by contig_1_2006. Rhea 13985, 13986; KEGG R01771; MetaNetX MNXR100737.
- H2O + O-Phospho-L-homoserine => Phosphate + L-Threonine in the cytosol. Threonine synthase (EC 4.2.3.1), encoded by contig_1_1216. Rhea 10840, 10841; KEGG R01466; MetaNetX MNXR104846.
- L-Threonine => Acetaldehyde + Glycine in the cytosol. Threonine aldolase (EC 4.1.2.48, 4.1.2.5), encoded by contig_1_2178. Rhea 19625, 19626; KEGG R00751; MetaNetX MNXR104833.
- H2O + N-Succinyl-LL-2,6-diaminoheptanedioate => LL-2,6-Diaminoheptanedioate + Succinate in the cytosol. Succinyl-diaminopimelate desuccinylase (EC 3.5.1.18), no gene assigned. Rhea 22608, 22609; KEGG R02734; MetaNetX MNXR104300.
- LL-2,6-Diaminoheptanedioate <=> Meso-2,6-Diaminoheptanedioate in the cytosol. Diaminopimelate epimerase (EC 5.1.1.7), encoded by contig_1_2076. Rhea 15393, 15394; KEGG R02735; MetaNetX MNXR97143.
- Meso-2,6-Diaminoheptanedioate + H+ => CO2 + L-Lysine in the cytosol. Diaminopimelate decarboxylase (EC 4.1.1.20), encoded by contig_1_349 or contig_1_787. Rhea 15101, 15102; KEGG R00451; MetaNetX MNXR97141.
- H+ + L-Lysine => 1,5-Diaminopentane + CO2 in the cytosol. Lysine decarboxylase (EC 4.1.1.18), encoded by contig_1_1561 or contig_1_2005. Rhea 22352, 22353; KEGG R00462; MetaNetX MNXR101256.
- L-Allo-threonine => Acetaldehyde + Glycine in the cytosol. L-allo-Threonine Aldolase, encoded by contig_1_2178.